AMP biosynthesis via salvage pathway in Nocardioides seonyuensis

Class: Purine metabolism. Proteins placed by automatic annotation (unreviewed entries).

Sub-pathway: AMP from ADP
Step 1 of 1: adenylate kinase (EC 2.7.4.3). Genes: adk (EXE58_04115, A0A4P7IG85)
  AMP + ATP = 2 ADP [RHEA:12973]

Sub-pathway: AMP from adenine
Step 1 of 1: adenine phosphoribosyltransferase (EC 2.4.2.7). Genes: apt (EXE58_18515, A0A4P7ILY0)
  AMP + diphosphate = 5-phospho-alpha-D-ribose 1-diphosphate + adenine [RHEA:16609]
